Siroheme biosynthesis in Colletotrichum orbiculare MAFF 240422

Class: Porphyrin-containing compound metabolism. Proteins placed by automatic annotation (unreviewed entries).

Sub-pathway: precorrin-2 from uroporphyrinogen III
Step 1 of 1: uroporphyrinogen-III C-methyltransferase (EC 2.1.1.107); precorrin-2 dehydrogenase (EC 1.3.1.76). Genes: MET1 (Cob_v006894, N4VC17)
  uroporphyrinogen III + 2 S-adenosyl-L-methionine = precorrin-2 + 2 S-adenosyl-L-homocysteine + H(+) [RHEA:32459]
  precorrin-2 + NAD(+) = sirohydrochlorin + NADH + 2 H(+) [RHEA:15613]

Sub-pathway: sirohydrochlorin from precorrin-2
Step 1 of 1: precorrin-2 dehydrogenase (EC 1.3.1.76). Genes: met8 (Cob_v007255, N4UME1)
  precorrin-2 + NAD(+) = sirohydrochlorin + NADH + 2 H(+) [RHEA:15613]
